Pathway: Bacterial secretion system - Erysipelothrix rhusiopathiae Fujisawa
KEGG pathway erh03070
Organism: Erysipelothrix rhusiopathiae Fujisawa (Prokaryotes > Bacteria > other Bacillota > Erysipelothrix)
Genes are placed on KEGG's reference pathway by orthology. The organism may not use every step.
Class: Environmental Information Processing > Membrane transport

Gram-negative bacteria secrete a wide range of proteins whose functions include biogenesis of organelles, such as pilli and flagella, nutrient acquisition, virulence, and efflux of drugs and other toxins. Six distinct secretion systems have been shown to mediate protein export through the inner and outer membranes of Gram-negative bacteria. These pathways are highly conserved throughout the Gram-negative bacterial species. In Gram-positive bacteria, secreted proteins are commonly translocated across the single membrane by the Sec pathway or the two-arginine (Tat) pathway.

Genes
  secE (ERH_1529): preprotein translocase, SecE subunit [K03073]
  secG (ERH_0108): preprotein translocase, SecG subunit [K03075]
  secY (ERH_1153): preprotein translocase, SecY subunit [K03076]
  spoIIIJ (ERH_1702): stage III sporulation protein J [K03217]
  secA (ERH_1556): preprotein translocase, SecA subunit [K03070; EC 7.4.2.8]
  ftsY (ERH_0926): cell division protein FtsY [K03110]
  ffh (ERH_0510): signal recognition particle protein SRP54 [K03106; EC 3.6.5.4]
